MapMan bin: Enzyme classification > EC_4 lyases
Species: Tripterygium wilfordii
Database: MapMan bin assignment (PLAZA 5.0)
Identifier: 50.4
Parent bin: Enzyme classification
Child terms with annotated genes: Enzyme classification > EC_4 lyases > EC_4.2 carbon-oxygen lyase (20); Enzyme classification > EC_4 lyases > EC_4.3 carbon-nitrogen lyase (18); Enzyme classification > EC_4 lyases > EC_4.4 carbon-sulfur lyase (4)

Enzyme classification > EC_4 lyases > EC_4.2 carbon-oxygen lyase (20):
TWI31G0497, TWI74G0474, TWI09G0466, TWI09G1619, TWI79G1262, TWI53G1293, TWI31G1058, TWI75G1094, TWI39G0049, TWI77G0014, TWI09G0269, TWI09G1522, TWI77G0191, TWI32G0182, TWI73G0510, TWI79G1403, TWI53G0609, TWI38G1499, TWI38G0248, TWI13G0008

Enzyme classification > EC_4 lyases > EC_4.3 carbon-nitrogen lyase (18):
- TWI81G0408
- TWI79G1084
- TWI60G0097
- TWI81G0867
- TWI81G0617
- TWI74G0013
- TWI81G0584
- TWI34G0882
- TWI38G1310
- TWI15G0102
- TWI81G0207
- TWI53G0579
- TWI81G0324
- TWI75G1694
- TWI73G0523
- TWI31G0221
- TWI81G0750
- TWI81G0815

Enzyme classification > EC_4 lyases > EC_4.4 carbon-sulfur lyase (4):
- TWI53G0748
- TWI81G1061
- TWI23G0217
- TWI14G0751
